Organism: Triticum aestivum
Source: MapMan bin assignment (PLAZA 5.0)

Catalytic protein (6):
LOC123087388, LOC123046481, LOC123176500, LOC123090532, LOC123190218, LOC123054335

MapMan bin: Lipid metabolism > fatty acid biosynthesis > endoplasmic reticulum-localized fatty acid elongase (FAE) system > very long chain fatty acid elongation
Identifier: 5.1.6.2
Parent bin: Lipid metabolism > fatty acid biosynthesis > endoplasmic reticulum-localized fatty acid elongase (FAE) system
Child terms with annotated genes: Lipid metabolism > fatty acid biosynthesis > endoplasmic reticulum-localized fatty acid elongase (FAE) system > very long chain fatty acid elongation > catalytic protein (CER2) (6)
